Tetrahydrofolate biosynthesis in Kytococcus aerolatus

Class: Cofactor biosynthesis. Proteins placed by automatic annotation (unreviewed entries).

Sub-pathway: 2-amino-4-hydroxy-6-hydroxymethyl-7,8-dihydropteridine diphosphate from 7,8-dihydroneopterin triphosphate
Step 4 of 4: 2-amino-4-hydroxy-6-hydroxymethyldihydropteridine diphosphokinase (EC 2.7.6.3); dihydroneopterin aldolase (EC 4.1.2.25). Genes: SAMN05445756_2117 (A0A212U643)
  6-hydroxymethyl-7,8-dihydropterin + ATP = (7,8-dihydropterin-6-yl)methyl diphosphate + AMP + H(+) [RHEA:11412]
  7,8-dihydroneopterin = 6-hydroxymethyl-7,8-dihydropterin + glycolaldehyde [RHEA:10540]

Sub-pathway: 7,8-dihydrofolate from 2-amino-4-hydroxy-6-hydroxymethyl-7,8-dihydropteridine diphosphate and 4-aminobenzoate
Step 1 of 2: dihydropteroate synthase (EC 2.5.1.15). Genes: SAMN05445756_2118 (A0A212U680)
  (7,8-dihydropterin-6-yl)methyl diphosphate + 4-aminobenzoate = 7,8-dihydropteroate + diphosphate [RHEA:19949]

Not placed at a step:
Other members. Genes: SAMN05445756_1597 (A0A212U0G3)
